Target: Adamts6
Organism: Rattus norvegicus (translated from human by orthology)
Evidence: text mining, prediction, high-throughput screens or automatic expansion of pathway diagrams; not curated as such by hand
Identifier: D4A065

Text-mined or predicted regulation:
1. Transcription factors without a cited paper, each regulates transcription of Adamts6: A0A0A0MY02, A0A8I5ZMT2, Gtf2b, Hmbox1, Nfic, Smad3, Zfp318 [ReMap, DoRothEA confidence D]; A0A8I5ZMQ8, A6IHU9, Egr1, Foxa1, Foxp1, Gata2, Hnf4a, Prdm14, Tal1, Tp53 [PAZAR, DoRothEA confidence D]; Ep300 [ENCODE-distal]